# Photosynthesis > photophosphorylation > chlororespiration > NADH dehydrogenase-like (NDH) complex > assembly and maintenance > assembly factor (CRR42)

Organism: Solanum tuberosum
Source: MapMan bin assignment (PLAZA 5.0)

Genes assigned to this bin (1):
- LOC102592680 (uncharacterized LOC102592680)

Identifier: 1.1.8.1.6.9
Parent bin: Photosynthesis > photophosphorylation > chlororespiration > NADH dehydrogenase-like (NDH) complex > assembly and maintenance
